MapMan bin: RNA processing > pre-mRNA splicing > U2-type-intron-specific major spliceosome > U2 small nuclear ribonucleoprotein particle (snRNP) > pre-mRNA splicing factor (SPF30)
Species: Sorghum bicolor
Database: MapMan bin assignment (PLAZA 5.0)
Identifier: 16.2.1.2.6
Parent bin: RNA processing > pre-mRNA splicing > U2-type-intron-specific major spliceosome > U2 small nuclear ribonucleoprotein particle (snRNP)

Genes assigned to this bin (1):
- LOC8068537 (survival of motor neuron-related-splicing factor 30)
